# Amino sugar and nucleotide sugar metabolism - Mycoplasma iguanae
KEGG pathway migu00520
Organism: Mycoplasma iguanae (Prokaryotes > Bacteria > Mycoplasmatota > Mycoplasma)
Genes are placed on KEGG's reference pathway by orthology. The organism may not use every step.
Only part of this genome's gene assignments is listed here.
Class: Metabolism > Glycan biosynthesis and metabolism

[Reactions]
  N-Acetyl-D-mannosamine 6-phosphate <=> N-Acetyl-D-glucosamine 6-phosphate. N-Acetyl-D-glucosamine 6-phosphate <=> N-Acetyl-D-mannosamine 6-phosphate (R02087, EC 5.1.3.9). Catalysed by N-acylglucosamine-6-phosphate 2-epimerase: NV226_01020.
  alpha-D-Glucose 6-phosphate <=> beta-D-Fructose 6-phosphate (R02740, EC 5.3.1.9). Catalysed by glucose-6-phosphate isomerase: NV226_03100.
  alpha-D-Glucose 6-phosphate <=> D-Fructose 6-phosphate (R13199, EC 5.3.1.9). Catalysed by glucose-6-phosphate isomerase: NV226_03100.
